Redox Metabolism in Mycobacterium thermoresistibile ATCC 19527
Subsystem of EMBL GEMs Mycobacterium thermoresistibile ATCC 19527, a genome-scale metabolic model of Mycobacterium thermoresistibile ATCC 19527. It holds 9 reactions and 11 genes.
The model file names no subsystems; reactions are grouped by the subsystem or pathway that their identifiers have in BiGG, VMH, KEGG or MetaCyc, so a group may be only a fragment of its pathway.

1. BMNMSHS
   Mycothiol (reduced) + Bimane -> 2 H+ + Bimane conjugated mycothiol (mtb)  (cytosol)

2. Cys-1D-myo-inositol 2-deoxy-D-glucopyranoside synthase (CIGAMS)
   ATP + L-Cysteine + 1D-myo-inositol 2-deoxy-D-glucopyranoside -> AMP + 2 H+ + Diphosphate + Cys-1D-myo-inositol 2-deoxy-D-glucopyranoside  (cytosol)
   Genes: WP_040548406.1

3. CYTBD2
   2 H+ [cytosol] + Menaquinol 8 [cytosol] + 0.5 O2 [cytosol] -> H2O [cytosol] + Menaquinone 8 [cytosol] + 2 H+ [extracellular space]
   Genes: WP_003923863.1 and WP_003923864.1 and WP_003923865.1 and WP_003923866.1

4. MYCTR
   NADP+ + 2 Mycothiol (reduced) <-> H+ + NADPH + Mycothiol (oxidized - dimer)  (cytosol)
   Genes: WP_003927162.1

5. MYCTR2
   Oxidized glutathione + 2 Mycothiol (reduced) <-> 2 Reduced glutathione + Mycothiol (oxidized - dimer)  (cytosol)
   Genes: WP_003927162.1

6. Peroxidase (multiple substrates) (PRDX), EC 1.11.1.7
   Hydrogen peroxide + Methanol -> Formaldehyde + 2 H2O  (cytosol)
   Genes: WP_040548202.1

7. Aldehyde dehydrogenase  formaldehyde  NAD (ALDD1), EC 1.2.1.46
   Formaldehyde + H2O + NAD+ -> Formate + 2 H+ + NADH  (cytosol)
   Genes: WP_003924637.1 or WP_003924934.1 or WP_085975095.1

8. FORMCOAL
   ATP + CoA + Formate -> AMP + Formyl-CoA + Diphosphate  (cytosol)

9. Formyl coa hydrolase (FCOAH2), EC 3.1.2.10
   Formyl-CoA + H2O -> CoA + Formate + H+  (cytosol)
   Genes: WP_003924315.1